# Ascorbate and aldarate metabolism - Rhodococcus globerulus
KEGG pathway rgo00053
Organism: Rhodococcus globerulus (Prokaryotes > Bacteria > Actinomycetota > Rhodococcus)
Projected from a reference pathway through KEGG orthologs, so not all of it need apply to this organism.
Class: Metabolism > Carbohydrate metabolism

## Reactions
  UDP-glucose => UDP-glucuronate. UDP-glucose + H2O + 2 NAD+ <=> UDP-glucuronate + 2 NADH + 2 H+ (R00286, EC 1.1.1.22). Catalysed by UDPglucose 6-dehydrogenase: KYT97_11915, KYT97_11980.
  L-Gulonate <=> L-Gulono-1,4-lactone. L-Gulono-1,4-lactone + H2O <=> L-Gulonate (R02933, EC 3.1.1.17). Catalysed by gluconolactonase: KYT97_04215.
  D-Glucuronolactone <=> D-Glucarate. D-Glucuronolactone + NAD+ + 2 H2O <=> D-Glucarate + NADH + H+ (R02957, EC 1.2.1.3). Catalysed by aldehyde dehydrogenase (NAD+): KYT97_04405, KYT97_05675, KYT97_06140, KYT97_13475, KYT97_15385, KYT97_15430, KYT97_15790, KYT97_22195, KYT97_23215, KYT97_23610, KYT97_23780.
  2,5-Dioxopentanoate <=> 2-Oxoglutarate. 2,5-Dioxopentanoate + NADP+ + H2O <=> 2-Oxoglutarate + NADPH + H+ (R00264, EC 1.2.1.3). Catalysed by aldehyde dehydrogenase (NAD+): KYT97_04405, KYT97_05675, KYT97_06140, KYT97_13475, KYT97_15385, KYT97_15430, KYT97_15790, KYT97_22195, KYT97_23215, KYT97_23610, KYT97_23780.
